AGORA2 Acidaminococcus sp HPA0509: Nucleotide interconversion
Organism: Acidaminococcus sp HPA0509
37 reactions and 16 genes.

reaction | equation | compartment | EC | gene rule | PMID
Adenylate Kinase | AMP + ATP <-> 2 ADP | cytosol | 2.7.4.3 | HMPREF1479_RS09255 | -
adenylate kinase (Inorganic triphosphate) | AMP + triphosphate(5-) <-> ADP + Diphosphate | cytosol | 2.7.4.3 | HMPREF1479_RS09255 | -
Adenylate Cyclase | ATP -> 3,5-cyclic AMP(1-) + Diphosphate | cytosol | 4.6.1.1 | HMPREF1479_RS09060 or HMPREF1479_RS09060 | -
ADPribose Diphosphatase | ADPribose + Water -> AMP + 2 proton + alpha-D-Ribose 5-phosphate | cytosol | 3.6.1.13 | HMPREF1479_RS02530 | -
Adenylosuccinate Synthase | L-aspartate + GTP + IMP -> N6-(1,2-Dicarboxyethyl)-AMP + GDP + 2 proton + hydrogenphosphate | cytosol | 6.3.4.4 | HMPREF1479_RS08105 | -
3, 5-Bisphosphate Nucleotidase | Water + adenosine 3,5-bismonophosphate(4-) -> AMP + hydrogenphosphate | cytosol | 3.1.3.7, 3.1.3.97 | - | -
ATPcytidine 5-Phosphotransferase | ATP + Cytidine -> ADP + CMP + proton | cytosol | 2.7.1.213, 2.7.1.48 | HMPREF1479_RS06210 | -
cytidine kinase (GTP) | Cytidine + GTP -> CMP + GDP + proton | cytosol | 2.7.1.213, 2.7.1.48 | HMPREF1479_RS06210 | -
ITPcytidine 5-phosphotransferase | Cytidine + ITP(3-) -> CMP + proton + IDP(3-) | cytosol | 2.7.4.14 | HMPREF1479_RS02245 | -
Cytidylate Kinase (CMP) | ATP + CMP <-> ADP + CDP | cytosol | 2.7.4.14, 2.7.4.25 | HMPREF1479_RS02245 | -
Nucleoside-Diphosphate Kinase (ATP:CDP) | ATP + CDP <-> ADP + CTP | cytosol | 2.7.4.6 | - | -
ribonucleoside-triphosphate reductase (CTP) | CTP + Reduced thioredoxin -> dCTP + Water + Oxidized thioredoxin | cytosol | 1.17.4.2 | HMPREF1479_RS08760 | -
Ribonucleoside-Diphosphate Reductase (CDP) | CDP + Reduced thioredoxin -> dCDP + Water + Oxidized thioredoxin | cytosol | 1.17.4.1 | HMPREF1479_RS10550 or HMPREF1479_RS10545 | -
Cytidylate Kinase (dCMP) | ATP + dCMP <-> ADP + dCDP | cytosol | 2.7.4.13, 2.7.4.14, 2.7.4.25 | HMPREF1479_RS02245 | -
Deoxyguanylate Kinase (dGMP:ATP) | ATP + dGMP <-> ADP + dGDP | cytosol | 2.7.4.12, 2.7.4.13, 2.7.4.8 | HMPREF1479_RS01440 | -
Deoxyuridine Phosphorylase | Deoxyuridine + hydrogenphosphate <-> 2-Deoxy-D-ribose 1-phosphate + uracil | cytosol | 2.4.2.1, 2.4.2.2, 2.4.2.3, 2.4.2.4 | HMPREF1479_RS08325 | -
IMP Dehydrogenase | Water + IMP + Nicotinamide adenine dinucleotide -> proton + Nicotinamide adenine dinucleotide - reduced + Xanthosine 5-phosphate | cytosol | 1.1.1.205 | HMPREF1479_RS02695 | -
GMP Synthase | ATP + L-glutamine + Water + Xanthosine 5-phosphate -> AMP + L-glutamate + GMP + 2 proton + Diphosphate | cytosol | 6.3.5.2 | HMPREF1479_RS04345 or HMPREF1479_RS01715 | -
Guanylate Kinase (GMP:ATP) | ATP + GMP <-> ADP + GDP | cytosol | 2.7.4.8 | HMPREF1479_RS01440 | -
guanylate kinase (GMPdATP) | dATP + GMP <-> dADP + GDP | cytosol | 2.7.4.8 | HMPREF1479_RS01440 | -
ATP:AMP Phosphotransferase Ec:2.7.4.11 | ATP + dAMP(2-) <-> ADP + dADP | cytosol | 2.7.4.11 | HMPREF1479_RS09255 | -
Nucleoside-Diphosphate Kinase (ATP:GDP) | ATP + GDP <-> ADP + GTP | cytosol | 2.7.4.6 | - | -
Nucleoside-Diphosphate Kinase (ATP:UDP) | ATP + UDP <-> ADP + UTP | cytosol | 2.7.4.6 | - | -
CTP Synthase (NH3) | ATP + Ammonium + UTP -> ADP + CTP + 2 proton + hydrogenphosphate | cytosol | 6.3.4.2 | HMPREF1479_RS04050 | -
UTPcytidine 5-phosphotransferase | Cytidine + UTP -> CMP + proton + UDP | cytosol | 2.7.1.48 | HMPREF1479_RS06210 | -
ribonucleoside-triphosphate reductase (UTP) | Reduced thioredoxin + UTP -> dUTP + Water + Oxidized thioredoxin | cytosol | 1.17.4.2 | HMPREF1479_RS08760 | -
Purine-Nucleoside Phosphorylase (Adenosine) | Adenosine + hydrogenphosphate <-> Adenine + alpha-D-Ribose 1-phosphate | cytosol | 2.4.2.1 | HMPREF1479_RS08325 | -
Purine-Nucleoside Phosphorylase (Xanthosine) | hydrogenphosphate + xanthosine <-> alpha-D-Ribose 1-phosphate + Xanthine | cytosol | 2.4.2.-, 2.4.2.1 | HMPREF1479_RS08325 | -
Ribonucleoside-Diphosphate Reductase (ADP) | ADP + Reduced thioredoxin -> dADP + Water + Oxidized thioredoxin | cytosol | 1.17.4.1 | HMPREF1479_RS10550 or HMPREF1479_RS10545 | -
Ribonucleoside-Diphosphate Reductase (GDP) | GDP + Reduced thioredoxin -> dGDP + Water + Oxidized thioredoxin | cytosol | 1.17.4.1 | HMPREF1479_RS10550 or HMPREF1479_RS10545 | -
Ribonucleoside-Diphosphate Reductase (UDP) | Reduced thioredoxin + UDP -> dUDP + Water + Oxidized thioredoxin | cytosol | 1.17.4.1 | HMPREF1479_RS10550 or HMPREF1479_RS10545 | -
ribonucleoside-triphosphate reductase (ATP) | ATP + Reduced thioredoxin -> dATP + Water + Oxidized thioredoxin | cytosol | 1.17.4.2 | HMPREF1479_RS08760 | -
ribonucleoside-triphosphate reductase (GTP) | GTP + Reduced thioredoxin -> dGTP + Water + Oxidized thioredoxin | cytosol | 1.17.4.2 | HMPREF1479_RS08760 | -
thymidylate synthase  (Flavin-dependent, NAD) | dUMP + Flavin adenine dinucleotide reduced + 5,10-Methylenetetrahydrofolate -> dTMP + Flavin adenine dinucleotide oxidized + 5,6,7,8-Tetrahydrofolate | cytosol | 2.1.1.148 | - | -
DTMP Kinase | ATP + dTMP -> ADP + dTDP | cytosol | 2.7.4.12, 2.7.4.13, 2.7.4.9 | HMPREF1479_RS02895 | -
Nucleoside-Diphosphate Kinase (ATP:dTDP) | ATP + dTDP <-> ADP + dTTP | cytosol | 2.7.4.6 | - | -
UMP Kinase | ATP + UMP <-> ADP + UDP | cytosol | 2.7.4.14, 2.7.4.22, 2.7.4.4 | - | -

Genes: HMPREF1479_RS09255, HMPREF1479_RS09060, HMPREF1479_RS02530, HMPREF1479_RS08105, HMPREF1479_RS04050, HMPREF1479_RS06210, HMPREF1479_RS02245, HMPREF1479_RS01440, HMPREF1479_RS02895, HMPREF1479_RS08325, HMPREF1479_RS04345, HMPREF1479_RS01715, HMPREF1479_RS02695, HMPREF1479_RS10550, HMPREF1479_RS10545, HMPREF1479_RS08760